KCNH3: predicted functional interactions
Reactome functional interaction network. Organism: Homo sapiens.

KCNH3 has a predicted functional interaction (classifier score) with KCNH4 (0.96).